Organism: Candidatus Methanomethylophilus alvus Mx-05, genome GCF_003711245.1 (Thermoplasmatota); 18 of 33 orthologous groups of one pathway present.

- RplA, Ribosomal protein L1 (COG0081): BKD89_RS00220 (WP_048097903.1, 212 aa)
- RplB, Ribosomal protein L2 (COG0090): BKD89_RS06910 (WP_015505295.1, 232 aa)
- RplC, Ribosomal protein L3 (COG0087): BKD89_RS06925 (WP_022532307.1, 333 aa)
- RplD, Ribosomal protein L4 (COG0088): BKD89_RS06920 (WP_015505297.1, 258 aa)
- RplE, Ribosomal protein L5 (COG0094): BKD89_RS06855 (WP_015505285.1, 173 aa)
- RplF, Ribosomal protein L6P/L9E (COG0097): BKD89_RS06840 (WP_015505282.1, 185 aa)
- RplJ, Ribosomal protein L10 (COG0244): BKD89_RS00225 (WP_015503956.1, 334 aa)
- RplK, Ribosomal protein L11 (COG0080): BKD89_RS00200 (WP_015503951.1, 158 aa)
- RplM, Ribosomal protein L13 (COG0102): BKD89_RS07185 (WP_015505347.1, 141 aa)
- RplN, Ribosomal protein L14 (COG0093): BKD89_RS06870 (WP_015505288.1, 132 aa)
- RplO, Ribosomal protein L15 (COG0200): BKD89_RS06810 (WP_015505276.1, 140 aa)
- RplP, Ribosomal protein L16/L10AE (COG0197): BKD89_RS01830 (WP_048097702.1, 173 aa)
- RplR, Ribosomal protein L18 (COG0256): BKD89_RS06825 (WP_015505279.1, 166 aa)
- RplV, Ribosomal protein L22 (COG0091): BKD89_RS06900 (WP_015505293.1, 151 aa)
- RplW, Ribosomal protein L23 (COG0089): BKD89_RS06915 (WP_015505296.1, 93 aa)
- RplX, Ribosomal protein L24 (COG0198): BKD89_RS06865 (WP_015505287.1, 123 aa)
- RpmC, Ribosomal protein L29 (COG0255): BKD89_RS06890 (WP_022532306.1, 67 aa)
- RpmD, Ribosomal protein L30/L7E (COG1841): BKD89_RS06815 (WP_015505277.1, 155 aa)
Not found in this genome: RplI (COG0359), RplL (COG0222), RplQ (COG0203), RplS (COG0335), RplT (COG0292), RplU (COG0261), RplY (COG1825), RpmA (COG0211), RpmB (COG0227), RpmE (COG0254), RpmF (COG0333), RpmG (COG0267), RpmH (COG0230), RpmI (COG0291), RpmJ (COG0257)

Pathway or system: Ribosome 50S subunit.
